spermine and spermidine degradation III

Organism: Cajanus Cajan
Source: PigeonpeaCyc enzyme list, placed on PMN pathways by enzyme name (computationally predicted pathway/genome database)

Steps:
1. spermine + dioxygen + H2O => spermidine + 3-aminopropanal + hydrogen peroxide (EC 1.5.3.17, 1.5.3.16; RXN-9015)
   enzyme: spermine oxidase, encoded by CAJAN_21933.1, CAJAN_19668.1, CAJAN_42857.1, CAJAN_38231.1, CAJAN_05796.1, CAJAN_14310.1, CAJAN_31840.1, CAJAN_28799.1, CAJAN_47570.1, CAJAN_35497.1, CAJAN_20939.1, CAJAN_20940.1
2. spermidine + dioxygen + H2O => putrescine + 3-aminopropanal + hydrogen peroxide (EC 1.5.3.17; RXN-12089)
   enzyme: spermidine oxidase, encoded by CAJAN_21933.1, CAJAN_19668.1, CAJAN_42857.1, CAJAN_38231.1, CAJAN_05796.1, CAJAN_14310.1, CAJAN_31840.1, CAJAN_28799.1, CAJAN_47570.1, CAJAN_35497.1, CAJAN_20939.1, CAJAN_20940.1

Genes (12): CAJAN_21933.1, CAJAN_19668.1, CAJAN_42857.1, CAJAN_38231.1, CAJAN_05796.1, CAJAN_14310.1, CAJAN_31840.1, CAJAN_28799.1, CAJAN_47570.1, CAJAN_35497.1, CAJAN_20939.1, CAJAN_20940.1

Identifier: PWY-6441
Synonyms: polyamine degradation III
Pathway class: Spermine and Spermidine Degradation
Evidence in the reference record: computational

Summary (from the reference record of this pathway):
General Background Polyamines are widespread in both prokaryotes and eukaryotes, with spermine, spermidine, and putrescine being the most abundant ones. Polyamines play important roles in cell growth and differentiation, in responses to abiotic stress such as potassium deficiency, osmotic shock, drought and salt stress, and in plant-pathogen interactions. In plants, polyamines can be degraded via two routes, the so-called terminal catabolic pathway and the back-conversion pathway. In both cases, H2O2 was produced as a by-product. In the terminal catabolic pathway, plant apoplastic polyamine oxidases (PAOs) oxidize spermine and spermidine to 1,3-diaminopropane, H2O2 and the corresponding aminoaldehydes. These compounds cannot be converted directly to other polyamines. Therefore, this route is referred to as the terminal catabolic pathway [PMID 16406305]. In the back-conversion pathway, polyamines are interconverted. The peroxisome-localized PAOs oxidize spermine to spermidine, and consequently oxidize spermidine to putrescine [PMID 18583528]. Putrescine can be further degraded by putrescine oxidase (see putrescine degradation IV). About This Pathway In the back-conversion pathway, unlike in mammals where acetyl-derivatives of spermine and spemidine are the best substrates of PAOs, the plant PAOs characterized so far act much better on spermine and/or spermidine than their acetyl-derivatives [PMID 18583528, 18703589, 16778015].
